Solute transport > carrier-mediated transport > TOC superfamily > transport protein (TSUP)
Eragrostis curvula, MapMan bin assignment (PLAZA 5.0)

Identifier: 24.2.6.2
Parent bin: Solute transport > carrier-mediated transport > TOC superfamily

Genes assigned to this bin (15):
EJB05_04769, EJB05_12861, EJB05_13932, EJB05_16711, EJB05_16713, EJB05_19140, EJB05_42672, EJB05_42676, EJB05_42690, EJB05_42692, EJB05_42696, EJB05_42721, EJB05_42723, EJB05_42726, EJB05_42730
